Organism: Pseudoflavonifractor capillosus ATCC 29799. Proteins placed by automatic annotation (unreviewed entries).

Sub-pathway: L-isoleucine from 2-oxobutanoate
Step 1 of 4: acetolactate synthase (EC 2.2.1.6). Genes: ilvN (BACCAP_00143, A6NPM7), ilvB (BACCAP_00144, A6NPM8)
  2 pyruvate + H(+) = (2S)-2-acetolactate + CO2 [RHEA:25249]
Step 2 of 4: ketol-acid reductoisomerase (NADP(+)) (EC 1.1.1.86); ketol-acid reductoisomerase [NAD(P)(+)] (EC 1.1.1.383). Genes: ilvC (BACCAP_00142, A6NPM6)
  (2R)-2,3-dihydroxy-3-methylbutanoate + NADP(+) = (2S)-2-acetolactate + NADPH + H(+) [RHEA:22068]
  (2R,3R)-2,3-dihydroxy-3-methylpentanoate + NADP(+) = (S)-2-ethyl-2-hydroxy-3-oxobutanoate + NADPH + H(+) [RHEA:13493]
Step 3 of 4: dihydroxy-acid dehydratase (EC 4.2.1.9). Genes: ilvD (BACCAP_00138, A6NPM2)
  (2R,3R)-2,3-dihydroxy-3-methylpentanoate = (S)-3-methyl-2-oxopentanoate + H2O [RHEA:27694]
  (2R)-2,3-dihydroxy-3-methylbutanoate = 3-methyl-2-oxobutanoate + H2O [RHEA:24809]
Step 4 of 4: branched-chain-amino-acid transaminase (EC 2.6.1.42). Genes: ilvE (BACCAP_03254, A6NYF4)
  L-isoleucine + 2-oxoglutarate = (S)-3-methyl-2-oxopentanoate + L-glutamate [RHEA:24801]
  L-valine + 2-oxoglutarate = 3-methyl-2-oxobutanoate + L-glutamate [RHEA:24813]
  L-leucine + 2-oxoglutarate = 4-methyl-2-oxopentanoate + L-glutamate [RHEA:18321]

Pathway: L-isoleucine biosynthesis (amino-acid biosynthesis) in Pseudoflavonifractor capillosus ATCC 29799.
